A KEGG organism pathway
Organism: Capnocytophaga sp. H4358 (Prokaryotes > Bacteria > Bacteroidota > Capnocytophaga)
Projected from a reference pathway through KEGG orthologs, so not all of it need apply to this organism.

Genes
CGC49_05580: D-alanyl-D-alanine dipeptidase [K08641; EC 3.4.13.22]
CGC49_00100: D-alanine--D-alanine ligase A [K01921; EC 6.3.2.4]
alr (CGC49_00555): alanine racemase [K01775; EC 5.1.1.1]
CGC49_04285: UDP-N-acetylmuramoyl-tripeptide--D-alanyl-D-alanine ligase [K01929; EC 6.3.2.10]
CGC49_06155: phospho-N-acetylmuramoyl-pentapeptide-transferase [K01000; EC 2.7.8.13]
murG (CGC49_02890): undecaprenyldiphospho-muramoylpentapeptide beta-N-acetylglucosaminyltransferase [K02563; EC 2.4.1.227]

This pathway is Vancomycin resistance - Capnocytophaga sp. H4358.
KEGG pathway caph01502
Class: Human Diseases > Drug resistance: antimicrobial
